Glycogen metabolism in Marinomonas spartinae

Class: Glycan biosynthesis. Proteins placed by automatic annotation (unreviewed entries).

Other members. Genes: MSP8886_02054 (A0A1A8TGB2)
